1-deoxy-D-xylulose 5-phosphate biosynthesis in Paracoccus aestuariivivens

Class: Metabolic intermediate biosynthesis. Proteins placed by automatic annotation (unreviewed entries).

Sub-pathway: 1-deoxy-D-xylulose 5-phosphate from D-glyceraldehyde 3-phosphate and pyruvate
Step 1 of 1: 1-deoxy-D-xylulose-5-phosphate synthase (EC 2.2.1.7). Genes: dxs (GL286_02590, A0A6L6J3Z7)
  D-glyceraldehyde 3-phosphate + pyruvate + H(+) = 1-deoxy-D-xylulose 5-phosphate + CO2 [RHEA:12605]
